Protein homeostasis > ubiquitin-proteasome system > ubiquitin-fold protein conjugation > Cullin-based ubiquitylation complexes > CUL3-BTB E3 ubiquitin ligase complexes > BTB/POZ substrate adaptor activities > substate adaptor (NPH3)
Trifolium pratense, MapMan bin assignment (PLAZA 5.0)

Identifier: 19.2.2.8.2.2.1
Parent bin: Protein homeostasis > ubiquitin-proteasome system > ubiquitin-fold protein conjugation > Cullin-based ubiquitylation complexes > CUL3-BTB E3 ubiquitin ligase complexes > BTB/POZ substrate adaptor activities

Genes assigned to this bin (2):
- TPR.G2840
- TPR.G9484
